One subsystem of 1389922.10 (emmamglass/ProbioticsAndWomensHealth), a genome-scale metabolic model of Achromobacter mucicolens: 13 reactions and 34 genes.
The model file names no subsystems; reactions are grouped by the subsystem or pathway that their identifiers have in BiGG, VMH, KEGG or MetaCyc, so a group may be only a fragment of its pathway.
The model names genes by KEGG entries, such as axy:AXYL_01630. These are probably homologs, not this organism's own genes.

1. Complex_II, EC 1.3.5.1
   Succinate + Q <=> Fumarate + QH2  (cytosol)
   Genes: axy:AXYL_01630 or lhk:LHK_02418 or ais:BUW96_03560 or tdn:Suden_1029 or lpd:AYR62_15150 or axy:AXYL_01146 or axy:AXYL_01143 or achb:DVB37_06395 or caba:SBC2_75270 or axy:AXYL_01629 or ais:BUW96_20505 or axy:AXYL_01144 or artp:E5206_04625 or axo:NH44784_004471

2. Fumarate Hydratase, EC 4.2.1.2
   L-Malate <=> H2O + Fumarate  (cytosol)
   Genes: asw:CVS48_01935 or rpj:N234_35890 or asw:CVS48_01790 or ccv:CCV52592_0433

3. Succinate Thiokinase, EC 6.2.1.5
   ATP + CoA + Succinate <=> ADP + Phosphate + Succinyl-CoA  (cytosol)
   Genes: axo:NH44784_002221 or ais:BUW96_00090

4. 2-oxoacid dehydrogenase family protein, EC 2.3.1.61
   Succinyl-CoA + Dihydrolipoamide-E <=> S-Succinyldihydrolipoamide-E + CoA  (cytosol)
   Genes: axy:AXYL_01646

5. 2-oxoglutarate dehydrogenase E1 component, putative / oxoglutarate decarboxylase, putative / alpha-ketoglutaric dehydrogenase, putative, EC 1.2.4.2
   3-Carboxy-1-hydroxypropyl-ThPP + Enzyme N6-(lipoyl)lysine <=> S-Succinyldihydrolipoamide-E + TPP  (cytosol)
   Genes: ais:BUW96_18185

6. 2-Oxoglutarate Dehydrogenase E1 Component, Putative / Oxoglutarate Decarboxylase, Putative / Alpha-Ketoglutaric Dehydrogenase, Putative, EC 1.2.4.2
   2-Oxoglutarate + TPP + H+ => 3-Carboxy-1-hydroxypropyl-ThPP + CO2  (cytosol)
   Genes: ais:BUW96_18185

7. Pyruvic Carboxylase, EC 6.4.1.1
   ATP + Pyruvate + H2CO3 => ADP + Phosphate + Oxaloacetate + H+  (cytosol)
   Genes: psez:HME7025_01739 or actw:F7P10_11480

8. Citrate Synthase, EC 2.3.3.1, 2.3.3.16, 2.3.3.3
   H2O + Acetyl-CoA + Oxaloacetate => CoA + H+ + Citrate  (cytosol)
   Genes: axn:AX27061_5651 or achb:DVB37_06410 or cnc:CNE_1c16890

9. Aconitate Hydratase, EC 4.2.1.3, 4.2.1.4
   Citrate <=> H2O + cis-Aconitate  (cytosol)
   Genes: dex:HWD60_11570 or ais:BUW96_11395 or ais:BUW96_11320 or hyf:DTO96_101282

10. Aconitate Hydratase, Cytoplasmic, Putative / Citrate Hydro-Lyase/Aconitase, Putative, EC 4.2.1.3
   cis-Aconitate + H2O <=> Isocitrate  (cytosol)
   Genes: dex:HWD60_11570 or ais:BUW96_11395 or ais:BUW96_11320 or hyf:DTO96_101282

11. Isocitrate:Nadp+ Oxidoreductase, EC 1.1.1.42
   Isocitrate + NADP <=> NADPH + H+ + Oxalosuccinate  (cytosol)
   Genes: achb:DVB37_04915 or asw:CVS48_18030

12. IDH (ambiguous), EC 1.1.1.42, 4.1.1.-
   Oxalosuccinate + H+ => CO2 + 2-Oxoglutarate  (cytosol)
   Genes: achb:DVB37_04915 or asw:CVS48_18030

13. Malate Dehydrogenase (Nad), EC 1.1.1.299, 1.1.1.37
   NAD + L-Malate <=> NADH + Oxaloacetate + H+  (cytosol)
   Genes: axo:NH44784_004521

Subsystem: Citrate cycle (TCA cycle)